Organism: Sphaerotilus mobilis. Proteins placed by automatic annotation (unreviewed entries).

Sub-pathway: S-adenosyl-L-methionine from L-methionine
Step 1 of 1: methionine adenosyltransferase (EC 2.5.1.6). Genes: metK (EV685_2345, A0A4V2EW60)
  L-methionine + ATP + H2O = S-adenosyl-L-methionine + phosphate + diphosphate [RHEA:21080]

Pathway: S-adenosyl-L-methionine biosynthesis (amino-acid biosynthesis) in Sphaerotilus mobilis.
